Pyridoxine 5'-phosphate biosynthesis in Geomonas terrae

Class: Cofactor biosynthesis. Proteins placed by automatic annotation (unreviewed entries).

Sub-pathway: pyridoxine 5'-phosphate from D-erythrose 4-phosphate
Step 4 of 5: 4-hydroxythreonine-4-phosphate dehydrogenase (EC 1.1.1.262). Genes: pdxA (E4633_03030, A0A4S1CN42)
  4-(phosphooxy)-L-threonine + NAD(+) = 3-amino-2-oxopropyl phosphate + CO2 + NADH [RHEA:32275]
Step 5 of 5: pyridoxine 5'-phosphate synthase (EC 2.6.99.2). Genes: pdxJ (E4633_10435, A0A4S1CGL1)
  3-amino-2-oxopropyl phosphate + 1-deoxy-D-xylulose 5-phosphate = pyridoxine 5'-phosphate + phosphate + 2 H2O + H(+) [RHEA:15265]
